PARP9: predicted functional interactions
Reactome functional interaction network. Organism: Homo sapiens.

- PARP9 has a predicted functional interaction (classifier score) with DTX3L (0.96), IFIH1 (0.90), IFIT3 (0.89), OAS3 (0.88), PARP14 (0.93).